A KEGG organism pathway
Organism: Parabacteroides distasonis (Prokaryotes > Bacteria > Bacteroidota > Parabacteroides)
Projected from a reference pathway through KEGG orthologs, so not all of it need apply to this organism.

[Reaction sequence 1]
Step 1: L-Glutamine => Carbamoyl phosphate. 2 ATP + L-Glutamine + HCO3- + H2O <=> 2 ADP + Orthophosphate + L-Glutamate + Carbamoyl phosphate (R00575, EC 6.3.5.5). Catalysed by carbamoyl-phosphate synthase large subunit: BDI_0431, BDI_0580, BDI_3425, BDI_3619; carbamoyl-phosphate synthase small subunit: BDI_0579.
Step 2: Carbamoyl phosphate => N-Carbamoyl-L-aspartate. Carbamoyl phosphate + L-Aspartate <=> Orthophosphate + N-Carbamoyl-L-aspartate (R01397, EC 2.1.3.2). Catalysed by aspartate carbamoyltransferase catalytic subunit: BDI_0841; aspartate carbamoyltransferase regulatory subunit: BDI_0840.
Step 3: N-Carbamoyl-L-aspartate <=> (S)-Dihydroorotate. (S)-Dihydroorotate + H2O <=> N-Carbamoyl-L-aspartate (R01993, EC 3.5.2.3). Catalysed by dihydroorotase: BDI_1301.
Step 4: (S)-Dihydroorotate <=> Orotate. (S)-Dihydroorotate + Fumarate <=> Orotate + Succinate (R01867, EC 1.3.98.1). Catalysed by dihydroorotate dehydrogenase (fumarate): BDI_0543. Alternatively: (S)-Dihydroorotate + NAD+ <=> Orotate + H+ + NADH (R01869, EC 1.3.1.14). Catalysed by dihydroorotate dehydrogenase electron transfer subunit: BDI_1113; dihydroorotate dehydrogenase (NAD+) catalytic subunit: BDI_1112.
Step 5: Orotate + 5-Phospho-alpha-D-ribose 1-diphosphate <=> Orotidine 5'-phosphate. Orotidine 5'-phosphate + Diphosphate <=> Orotate + 5-Phospho-alpha-D-ribose 1-diphosphate (R01870, EC 2.4.2.10). Catalysed by orotate phosphoribosyltransferase: BDI_3691.
Step 6: Orotidine 5'-phosphate => UMP. Orotidine 5'-phosphate <=> UMP + CO2 (R00965, EC 4.1.1.23). Catalysed by orotidine-5'-phosphate decarboxylase: BDI_2103.

[Reaction sequence 2]
Step 1: UMP <=> UDP. ATP + UMP <=> ADP + UDP (R00158, EC 2.7.4.22). Catalysed by uridylate kinase: BDI_3371.
Step 2: UDP <=> UTP. ATP + UDP <=> ADP + UTP (R00156, EC 2.7.4.6). Catalysed by nucleoside-diphosphate kinase: BDI_1575.
Step 3: UTP => CTP. ATP + UTP + Ammonia <=> ADP + Orthophosphate + CTP (R00571, EC 6.3.4.2). Catalysed by CTP synthase: BDI_0519. Alternatively: ATP + UTP + L-Glutamine + H2O <=> ADP + Orthophosphate + CTP + L-Glutamate (R00573, EC 6.3.4.2). Catalysed by CTP synthase: BDI_0519.
Step 4: CTP <=> CDP. ATP + CDP <=> ADP + CTP (R00570, EC 2.7.4.6). Catalysed by nucleoside-diphosphate kinase: BDI_1575.

[Reaction sequence 3 (genes listed for only part of it)]
Step 1: UDP => dUDP. dUDP + Thioredoxin disulfide + H2O <=> Thioredoxin + UDP (R02018, EC 1.17.4.1). Catalysed by ribonucleoside-diphosphate reductase alpha chain: BDI_0002.
Step 2: dUDP <=> dUTP. ATP + dUDP <=> ADP + dUTP (R02331, EC 2.7.4.6). Catalysed by nucleoside-diphosphate kinase: BDI_1575.
Step 3: dUTP => dUMP. dUTP + H2O <=> dUMP + Diphosphate (R02100, EC 3.6.1.23). Catalysed by dUTP diphosphatase: BDI_3174.
Step 4: dUMP => dTMP. dUMP + 5,10-Methylenetetrahydrofolate <=> Dihydrofolate + dTMP (R02101, EC 2.1.1.45). Catalysed by thymidylate synthase: BDI_3749.
Step 5: dTMP => dTDP. Reaction R02094. No gene is listed for this step.
Step 6: dTDP <=> dTTP. ATP + dTDP <=> ADP + dTTP (R02093, EC 2.7.4.6). Catalysed by nucleoside-diphosphate kinase: BDI_1575.

[Reaction sequence 4]
Step 1: ADP => dADP. dADP + Thioredoxin disulfide + H2O <=> Thioredoxin + ADP (R02017, EC 1.17.4.1). Catalysed by ribonucleoside-diphosphate reductase alpha chain: BDI_0002.
Step 2: dADP => dATP. ATP + dADP <=> ADP + dATP (R01137, EC 2.7.4.6). Catalysed by nucleoside-diphosphate kinase: BDI_1575.
Step 3: New starting compound: GDP => dGDP. dGDP + Thioredoxin disulfide + H2O <=> GDP + Thioredoxin (R02019, EC 1.17.4.1). Catalysed by ribonucleoside-diphosphate reductase alpha chain: BDI_0002.
Step 4: dGDP => dGTP. ATP + dGDP <=> ADP + dGTP (R01857, EC 2.7.4.6). Catalysed by nucleoside-diphosphate kinase: BDI_1575.
Step 5: New starting compound: CDP => dCDP. dCDP + Thioredoxin disulfide + H2O <=> Thioredoxin + CDP (R02024, EC 1.17.4.1). Catalysed by ribonucleoside-diphosphate reductase alpha chain: BDI_0002.
Step 6: dCDP <=> dCTP. ATP + dCDP <=> ADP + dCTP (R02326, EC 2.7.4.6). Catalysed by nucleoside-diphosphate kinase: BDI_1575.
Step 7: New starting compound: UDP => dUDP. Reaction R02018 (BDI_0002), as in step 1 of reaction sequence 3.
Step 8: dUDP <=> dUTP. Reaction R02331 (BDI_1575), as in step 2 of reaction sequence 3.

[Further reactions]
Uracil <=> 5,6-Dihydrouracil. 5,6-Dihydrouracil + NAD+ <=> Uracil + NADH + H+ (R00977, EC 1.3.1.1). Catalysed by dihydropyrimidine dehydrogenase (NAD+) subunit PreA: BDI_1170.
Thymine <=> (R)-5,6-Dihydrothymine. (R)-5,6-Dihydrothymine + NAD+ <=> Thymine + NADH + H+ (R11026, EC 1.3.1.1). Catalysed by dihydropyrimidine dehydrogenase (NAD+) subunit PreA: BDI_1170.
Uracil => UMP. UMP + Diphosphate <=> Uracil + 5-Phospho-alpha-D-ribose 1-diphosphate (R00966, EC 2.4.2.9). Catalysed by uracil phosphoribosyltransferase: BDI_1151.
UMP => Uridine. UMP + H2O <=> Uridine + Orthophosphate (R00963, EC 3.1.3.5). Catalysed by 5'/3'-nucleotidase: BDI_2635; 5'-nucleotidase / UDP-sugar diphosphatase: BDI_1439.
Uridine => UMP. ATP + Uridine <=> ADP + UMP (R00964, EC 2.7.1.48). Catalysed by uridine kinase: BDI_0815, BDI_3155.
Uridine => UMP. UTP + Uridine <=> UDP + UMP (R00967). Catalysed by uridine kinase: BDI_0815, BDI_3155.
Uridine => UMP. GTP + Uridine <=> GDP + UMP (R00968, EC 2.7.1.48). Catalysed by uridine kinase: BDI_0815, BDI_3155.
Uridine => UMP. ITP + Uridine <=> IDP + UMP (R00970). Catalysed by uridine kinase: BDI_0815, BDI_3155.
Uridine <=> Uracil. Uridine + Orthophosphate <=> Uracil + alpha-D-Ribose 1-phosphate (R01876, EC 2.4.2.3). Catalysed by uridine phosphorylase: BDI_2117.
Uridine => UMP. dGTP + Uridine <=> dGDP + UMP (R01880). Catalysed by uridine kinase: BDI_0815, BDI_3155.
Uridine => UMP. dTTP + Uridine <=> dTDP + UMP (R02097). Catalysed by uridine kinase: BDI_0815, BDI_3155.
Uridine => UMP. dCTP + Uridine <=> dCDP + UMP (R02327). Catalysed by uridine kinase: BDI_0815, BDI_3155.
Uridine => UMP. dUTP + Uridine <=> dUDP + UMP (R02332). Catalysed by uridine kinase: BDI_0815, BDI_3155.
dUMP => Deoxyuridine. dUMP + H2O <=> Deoxyuridine + Orthophosphate (R02102, EC 3.1.3.5). Catalysed by 5'/3'-nucleotidase: BDI_2635; 5'-nucleotidase / UDP-sugar diphosphatase: BDI_1439.
Deoxyuridine => dUMP. ATP + Deoxyuridine <=> ADP + dUMP (R02099, EC 2.7.1.21). Catalysed by thymidine kinase: BDI_0707.
Deoxyuridine <=> Uracil. Deoxyuridine + Orthophosphate <=> Uracil + 2-Deoxy-D-ribose 1-phosphate (R02484, EC 2.4.2.3). Catalysed by uridine phosphorylase: BDI_2117.
dTMP => Thymidine. dTMP + H2O <=> Thymidine + Orthophosphate (R01569, EC 3.1.3.5). Catalysed by 5'/3'-nucleotidase: BDI_2635; 5'-nucleotidase / UDP-sugar diphosphatase: BDI_1439.
Thymidine => dTMP. ATP + Thymidine <=> ADP + dTMP (R01567, EC 2.7.1.21). Catalysed by thymidine kinase: BDI_0707.
dTTP => dTMP. dTTP + H2O <=> dTMP + Diphosphate (R11323, EC 3.6.1.-). Catalysed by nucleoside triphosphate pyrophosphatase: BDI_0169.
UTP => UMP. UTP + H2O <=> UMP + Diphosphate (R00662, EC 3.6.1.-). Catalysed by nucleoside triphosphate pyrophosphatase: BDI_0169.
UTP => dUTP. UTP + Formate <=> dUTP + CO2 + H2O (R11635, EC 1.1.98.6). Catalysed by ribonucleoside-triphosphate reductase (formate): BDI_3407.
CTP => CMP. CTP + H2O <=> CMP + Diphosphate (R00515, EC 3.6.1.-). Catalysed by nucleoside triphosphate pyrophosphatase: BDI_0169.
Cytidine => CMP. ATP + Cytidine <=> ADP + CMP (R00513, EC 2.7.1.48). Catalysed by uridine kinase: BDI_0815, BDI_3155.
CMP => Cytidine. CMP + H2O <=> Cytidine + Orthophosphate (R00511, EC 3.1.3.5). Catalysed by 5'/3'-nucleotidase: BDI_2635; 5'-nucleotidase / UDP-sugar diphosphatase: BDI_1439.
Cytidine => CMP. UTP + Cytidine <=> UDP + CMP (R00516). Catalysed by uridine kinase: BDI_0815, BDI_3155.
CMP <=> CDP. ATP + CMP <=> ADP + CDP (R00512, EC 2.7.4.25). Catalysed by CMP/dCMP kinase: BDI_3739.
dCMP => dUMP. dCMP + H2O <=> dUMP + Ammonia (R01663, EC 3.5.4.12). Catalysed by dCMP deaminase: BDI_0206.
dCMP => Deoxycytidine. dCMP + H2O <=> Deoxycytidine + Orthophosphate (R01664, EC 3.1.3.5). Catalysed by 5'/3'-nucleotidase: BDI_2635; 5'-nucleotidase / UDP-sugar diphosphatase: BDI_1439.
dCMP <=> dCDP. ATP + dCMP <=> ADP + dCDP (R01665, EC 2.7.4.25). Catalysed by CMP/dCMP kinase: BDI_3739.
2'-Deoxy-5-hydroxymethylcytidine-5'-diphosphate => 2'-Deoxy-5-hydroxymethylcytidine-5'-triphosphate. 2'-Deoxy-5-hydroxymethylcytidine-5'-diphosphate + ATP <=> 2'-Deoxy-5-hydroxymethylcytidine-5'-triphosphate + ADP (R00139, EC 2.7.4.6). Catalysed by nucleoside-diphosphate kinase: BDI_1575.
Deoxycytidine => Deoxyuridine. Deoxycytidine + H2O <=> Deoxyuridine + Ammonia (R02485, EC 3.5.4.5). Catalysed by cytidine deaminase: BDI_2098.
Cytidine => CMP. GTP + Cytidine <=> GDP + CMP (R00517, EC 2.7.1.48). Catalysed by uridine kinase: BDI_0815, BDI_3155.
Cytidine => CMP. dATP + Cytidine <=> dADP + CMP (R01548). Catalysed by uridine kinase: BDI_0815, BDI_3155.
Cytidine => Uridine. Cytidine + H2O <=> Uridine + Ammonia (R01878, EC 3.5.4.5). Catalysed by cytidine deaminase: BDI_2098.
Cytidine => CMP. dGTP + Cytidine <=> dGDP + CMP (R02091). Catalysed by uridine kinase: BDI_0815, BDI_3155.
Cytidine => CMP. dCTP + Cytidine <=> dCDP + CMP (R02371). Catalysed by uridine kinase: BDI_0815, BDI_3155.
Cytidine => CMP. dUTP + Cytidine <=> dUDP + CMP (R02372). Catalysed by uridine kinase: BDI_0815, BDI_3155.
CTP => dCTP. CTP + Formate <=> dCTP + CO2 + H2O (R11636, EC 1.1.98.6). Catalysed by ribonucleoside-triphosphate reductase (formate): BDI_3407.
2',3'-Cyclic UMP => 3'-UMP. 2',3'-Cyclic UMP + H2O <=> 3'-UMP (R03538, EC 3.1.4.16). Catalysed by 2',3'-cyclic-nucleotide 2'-phosphodiesterase / 3'-nucleotidase: BDI_1795.
3'-UMP => Uridine. 3'-UMP + H2O <=> Uridine + Orthophosphate (R01877, EC 3.1.3.6). Catalysed by 2',3'-cyclic-nucleotide 2'-phosphodiesterase / 3'-nucleotidase: BDI_1795; 5'/3'-nucleotidase: BDI_2635.
2',3'-Cyclic CMP => 3'-CMP. 2',3'-Cyclic CMP + H2O <=> 3'-CMP (R03929, EC 3.1.4.16). Catalysed by 2',3'-cyclic-nucleotide 2'-phosphodiesterase / 3'-nucleotidase: BDI_1795.
3'-CMP => Cytidine. 3'-CMP + H2O <=> Cytidine + Orthophosphate (R02370, EC 3.1.3.6). Catalysed by 2',3'-cyclic-nucleotide 2'-phosphodiesterase / 3'-nucleotidase: BDI_1795; 5'/3'-nucleotidase: BDI_2635.

[Compounds on the reference map, across all species]
UDP; DNA; RNA; CMP; CTP; L-Glutamine; UTP; Urea; beta-Alanine; UMP; Uracil; CDP; 5-Phospho-alpha-D-ribose 1-diphosphate; Carbamoyl phosphate; Thymine; Thymidine; 3-Oxopropanoate; dCMP; Orotate; Uridine; (S)-Dihydroorotate; dTDP; dTMP; dUMP; Cytosine; Malonate; 5,6-Dihydrouracil; N-Carbamoyl-L-aspartate; dCTP; dTTP; dUTP; Cytidine; Deoxyuridine; 2-Deoxy-D-ribose 1-phosphate; dCDP; Barbiturate; Deoxycytidine; 3',5'-Cyclic CMP; 3-Hydroxypropanoate; Orotidine 5'-phosphate; Pseudouridine 5'-phosphate; (R)-3-Amino-2-methylpropanoate; dUDP; 3'-UMP; Carbamate; Pseudouridine; Methylmalonate; 2',3'-Cyclic CMP; 2',3'-Cyclic UMP; 5-Methylcytosine; 3-Ureidopropionate; 5-Hydroxymethyldeoxycytidylate; 5-Methylbarbiturate; 3'-CMP; P1,P4-Bis(5'-uridyl) tetraphosphate; 2'-Deoxy-5-hydroxymethylcytidine-5'-diphosphate; 2'-Deoxy-5-hydroxymethylcytidine-5'-triphosphate; 3-Oxo-3-ureidopropanoate; (Z)-3-Ureidoacrylate peracid; (Z)-3-Peroxyaminoacrylate; Aminoacrylate; Ureidoacrylate; 3-Oxo-3-ureidoisobutyrate; (R)-5,6-Dihydrothymine; (R)-3-Ureidoisobutyrate; 3',5'-Cyclic UMP

Name of this pathway: Pyrimidine metabolism - Parabacteroides distasonis
KEGG pathway pdi00240
Class: Metabolism > Nucleotide metabolism

[Modules complete in this genome]
De novo pyrimidine biosynthesis, glutamine (+ PRPP) => UMP (M00051)
Pyrimidine ribonucleotide biosynthesis, UMP => UDP/UTP,CDP/CTP (M00052)

[Related pathways]
Pentose phosphate pathway; Arginine biosynthesis; Alanine, aspartate and glutamate metabolism; Valine, leucine and isoleucine degradation; beta-Alanine metabolism
